EMBL GEMs Demequina flava NBRC 105854: Polyprenyl Metabolism
Organism: Demequina flava NBRC 105854
5 reactions and 2 genes.
The model file names no subsystems; reactions are grouped by the subsystem or pathway that their identifiers have in BiGG, VMH, KEGG or MetaCyc, so a group may be only a fragment of its pathway.

1. DCPDPS
   Farnesyl diphosphate + 7 Isopentenyl diphosphate -> 7 Diphosphate + (E,E,E,E,E,E,E,Z,Z) Decaprenyl diphosphate  (cytosol)

2. UDPDPS2
   Isopentenyl diphosphate + (E,E,E,E,E,E,E,Z,Z) Decaprenyl diphosphate -> Diphosphate + Undecaprenyl diphosphate  (cytosol)
   Genes: WP_061962364.1

3. Decaprenyl synthase (DPPS), EC 2.5.1.91
   Farnesyl diphosphate + 7 Isopentenyl diphosphate -> 7 Diphosphate + All trans Decaprenyl diphosphate  (cytosol)

4. Undecaprenyl-diphosphate synthase (UDPDPS)
   Isopentenyl diphosphate + All trans Decaprenyl diphosphate -> Diphosphate + Undecaprenyl diphosphate  (cytosol)
   Genes: WP_061962364.1

5. 2C-methyl-D-erythritol 2,4 cyclodiphosphate dehydratase (MECDPDH)
   2-C-methyl-D-erythritol 2,4-cyclodiphosphate + H+ -> 1-hydroxy-2-methyl-2-(E)-butenyl 4-diphosphate + H2O  (cytosol)
   Genes: WP_061960431.1